Organism: Durio zibethinus
Source: MapMan bin assignment (PLAZA 5.0)

Transcription factor (5):
Duzib264G0629, Duzib068G0744, Duzib187G0201, Duzib147G0556, Duzib084G1216

Transcription factor (4):
Duzib068G0589, Duzib205G1937, Duzib084G0666, Duzib068G0758

MapMan bin: External stimuli response > temperature > cold response > ICE-CBF cold acclimation transcriptional cascade
Identifier: 26.4.3.4
Parent bin: External stimuli response > temperature > cold response
Child terms with annotated genes: External stimuli response > temperature > cold response > ICE-CBF cold acclimation transcriptional cascade > transcription factor (ICE1/2) (5); External stimuli response > temperature > cold response > ICE-CBF cold acclimation transcriptional cascade > transcription factor (CBF/DREB1) (4)
